# Phosphonate and phosphinate metabolism - Acidithiobacillus ferrianus
KEGG pathway afh00440
Organism: Acidithiobacillus ferrianus (Prokaryotes > Bacteria > other Pseudomonadota > Acidithiobacillus)
The steps and any description are KEGG's general ones. This genome's genes are matched to them by orthology.
Only part of this genome's gene assignments is listed here.
Class: Metabolism > Metabolism of other amino acids

## Reactions
- Methylphosphonate => alpha-D-Ribose 1-methylphosphonate 5-triphosphate. ATP + Methylphosphonate <=> alpha-D-Ribose 1-methylphosphonate 5-triphosphate + Adenine (R10185, EC 2.7.8.37). Catalysed by alpha-D-ribose 1-methylphosphonate 5-triphosphate synthase subunit PhnL: phnL (GL267_012465); alpha-D-ribose 1-methylphosphonate 5-triphosphate synthase subunit PhnH: phnH (GL267_012485); alpha-D-ribose 1-methylphosphonate 5-triphosphate synthase subunit PhnG: phnG (GL267_012490).
